Pathway: Pyruvate metabolism - Phyllostomus hastatus (greater spear-nosed bat)
KEGG pathway phas00620
Organism: Phyllostomus hastatus (greater spear-nosed bat) (Eukaryotes > Animals > Mammals > Chiroptera)
The steps and any description are KEGG's general ones. This genome's genes are matched to them by orthology.
Class: Metabolism > Carbohydrate metabolism

[Pyruvate oxidation, pyruvate => acetyl-CoA (module M00307, complete in this genome)]
1) Pyruvate + Thiamin diphosphate => 2-(alpha-Hydroxyethyl)thiamine diphosphate. Pyruvate + Thiamin diphosphate <=> 2-(alpha-Hydroxyethyl)thiamine diphosphate + CO2 (R00014, EC 1.2.4.1). Catalysed by pyruvate dehydrogenase E1 component subunit alpha: PDHA2 (123806900), PDHA1 (123830010); pyruvate dehydrogenase E1 component subunit beta: PDHB (123814286).
2) 2-(alpha-Hydroxyethyl)thiamine diphosphate + Enzyme N6-(lipoyl)lysine <=> [Dihydrolipoyllysine-residue acetyltransferase] S-acetyldihydrolipoyllysine + Thiamin diphosphate (R03270, EC 1.2.4.1). Catalysed by pyruvate dehydrogenase E1 component subunit alpha: PDHA2, PDHA1; pyruvate dehydrogenase E1 component subunit beta: PDHB.
3) [Dihydrolipoyllysine-residue acetyltransferase] S-acetyldihydrolipoyllysine <=> Acetyl-CoA + Enzyme N6-(dihydrolipoyl)lysine. Acetyl-CoA + Enzyme N6-(dihydrolipoyl)lysine <=> CoA + [Dihydrolipoyllysine-residue acetyltransferase] S-acetyldihydrolipoyllysine (R02569, EC 2.3.1.12). Catalysed by pyruvate dehydrogenase E2 component (dihydrolipoyllysine-residue acetyltransferase): DLAT (123817966).
- Alternative to steps 1-3: Pyruvate => Acetyl-CoA. Pyruvate + CoA + NAD+ <=> Acetyl-CoA + CO2 + NADH + H+ (R00209, EC 1.2.1.104). Catalysed by pyruvate dehydrogenase E1 component subunit alpha: PDHA2, PDHA1; pyruvate dehydrogenase E1 component subunit beta: PDHB; dihydrolipoyl dehydrogenase: DLD (123811790); pyruvate dehydrogenase E2 component (dihydrolipoyllysine-residue acetyltransferase): DLAT.
4) Enzyme N6-(dihydrolipoyl)lysine <=> Enzyme N6-(lipoyl)lysine. Enzyme N6-(dihydrolipoyl)lysine + NAD+ <=> Enzyme N6-(lipoyl)lysine + NADH + H+ (R07618, EC 1.8.1.4). Catalysed by dihydrolipoyl dehydrogenase: DLD.

[Further reactions]
- (S)-Malate <=> Pyruvate + CO2. (S)-Malate + NADP+ <=> Pyruvate + CO2 + NADPH + H+ (R00216, EC 1.1.1.40). Catalysed by malate dehydrogenase (oxaloacetate-decarboxylating)(NADP+): ME3 (123805509), ME1 (123822034).
- Oxaloacetate <=> (S)-Malate. (S)-Malate + NAD+ <=> Oxaloacetate + NADH + H+ (R00342, EC 1.1.1.37). Catalysed by malate dehydrogenase: MDH1 (123811568); malate dehydrogenase: MDH2 (123806435).
- Phosphoenolpyruvate => Pyruvate. ATP + Pyruvate <=> ADP + Phosphoenolpyruvate (R00200, EC 2.7.1.40). Catalysed by pyruvate kinase: PKM (123825101); pyruvate kinase isozymes R/L: PKLR (123804602).
- Acetyl phosphate => Acetate. Acetyl phosphate + H2O <=> Acetate + Orthophosphate (R00317, EC 3.6.1.7). Catalysed by acylphosphatase: ACYP2 (123811169).
- Acetyl-CoA => Acetate. Acetyl-CoA + H2O <=> CoA + Acetate (R00227, EC 3.1.2.1). Catalysed by acetyl-CoA hydrolase: ACOT12 (123824528).
- Acetate <=> Acetyl adenylate. ATP + Acetate <=> Diphosphate + Acetyl adenylate (R00316, EC 6.2.1.1). Catalysed by acetyl-CoA synthetase: ACSS2 (123815228), ACSS1 (123815379).
- Acetyl adenylate <=> Acetyl-CoA. Acetyl adenylate + CoA <=> AMP + Acetyl-CoA (R00236, EC 6.2.1.1). Catalysed by acetyl-CoA synthetase: ACSS2, ACSS1.
- Acetyl-CoA => Acetoacetyl-CoA. 2 Acetyl-CoA <=> CoA + Acetoacetyl-CoA (R00238, EC 2.3.1.9). Catalysed by acetyl-CoA C-acetyltransferase: ACAT1 (123819489), ACAT2 (123821371).
- (S)-Malate <=> Pyruvate. (S)-Malate + NAD+ <=> Pyruvate + CO2 + NADH + H+ (R00214, EC 1.1.1.38). Catalysed by malate dehydrogenase (oxaloacetate-decarboxylating): ME2 (123826369).
- Pyruvate => Oxaloacetate. ATP + Pyruvate + HCO3- <=> ADP + Orthophosphate + Oxaloacetate (R00344, EC 6.4.1.1). Catalysed by pyruvate carboxylase: PC (123829514).
- Acetyl-CoA => Malonyl-CoA. ATP + Acetyl-CoA + HCO3- <=> ADP + Orthophosphate + Malonyl-CoA (R00742, EC 6.4.1.2). Catalysed by acetyl-CoA carboxylase / biotin carboxylase 2: ACACB (123822289); acetyl-CoA carboxylase / biotin carboxylase 1: ACACA (123816701).
- (R)-Lactate => Pyruvate. (R)-Lactate + 2 Ferricytochrome c <=> Pyruvate + 2 Ferrocytochrome c + 2 H+ (R00197, EC 1.1.2.4). Catalysed by D-lactate dehydrogenase (cytochrome): LDHD (123805862).
- Phosphoenolpyruvate => Pyruvate. Nucleoside triphosphate + Pyruvate <=> NDP + Phosphoenolpyruvate (R02320, EC 2.7.1.40). Catalysed by pyruvate kinase: PKM; pyruvate kinase isozymes R/L: PKLR.
- Oxaloacetate <=> Phosphoenolpyruvate. GTP + Oxaloacetate <=> GDP + Phosphoenolpyruvate + CO2 (R00431, EC 4.1.1.32). Catalysed by phosphoenolpyruvate carboxykinase (GTP): PCK1 (123815008), PCK2 (123820444).
- Oxaloacetate <=> Phosphoenolpyruvate. ITP + Oxaloacetate <=> IDP + Phosphoenolpyruvate + CO2 (R00726, EC 4.1.1.32). Catalysed by phosphoenolpyruvate carboxykinase (GTP): PCK1, PCK2.
- (S)-Malate <=> Fumarate. (S)-Malate <=> Fumarate + H2O (R01082, EC 4.2.1.2). Catalysed by fumarate hydratase, class II: FH (123805581).
- (S)-Lactate <=> Pyruvate. (S)-Lactate + NAD+ <=> Pyruvate + NADH + H+ (R00703, EC 1.1.1.27). Catalysed by L-lactate dehydrogenase: 123809975, LDHC (123810026), LDHB (123812911), 123822174, 123828907.
- Ethanol <=> Acetaldehyde. Ethanol + NADP+ <=> Acetaldehyde + NADPH + H+ (R00746, EC 1.1.1.2). Catalysed by alcohol dehydrogenase (NADP+): AKR1A1 (123832004).
- Acetaldehyde <=> Acetate. Acetaldehyde + NAD+ + H2O <=> Acetate + NADH + H+ (R00710, EC 1.2.1.3). Catalysed by aldehyde dehydrogenase (NAD+): ALDH3A2 (123809432), ALDH1B1 (123820183), ALDH2 (123821854), ALDH16A1 (123830302); aldehyde dehydrogenase family 9 member A1: ALDH9A1 (123818508); aldehyde dehydrogenase family 7 member A1: ALDH7A1 (123818123).
- Ethanol <=> Acetaldehyde. Ethanol + NAD+ <=> Acetaldehyde + NADH + H+ (R00754, EC 1.1.1.1). Catalysed by S-(hydroxymethyl)glutathione dehydrogenase / alcohol dehydrogenase: ADH5 (123806830); alcohol dehydrogenase 1/7: ADH7 (123806776), 123806784; alcohol dehydrogenase 6: ADH6 (123806783); alcohol dehydrogenase 4: ADH4 (123806798).
- (R)-Lactaldehyde <=> Methylglyoxal. (R)-Lactaldehyde + NAD+ <=> Methylglyoxal + NADH + H+ (R02527, EC 1.1.1.79). Catalysed by glyoxylate/hydroxypyruvate reductase: GRHPR (123819918).
- (R)-S-Lactoylglutathione <=> Methylglyoxal. (R)-S-Lactoylglutathione <=> Glutathione + Methylglyoxal (R02530, EC 4.4.1.5). Catalysed by lactoylglutathione lyase: GLO1 (123822222).

[Modules complete in this genome]
- Pyruvate oxidation, pyruvate => acetyl-CoA (M00307)
